Phytohormone action > signalling peptides > NCRP (non-cysteine-rich-peptide) category > PNP-peptide activity > PNP peptide receptor (PNP-R)
Solanum tuberosum, MapMan bin assignment (PLAZA 5.0)

Identifier: 11.10.1.12.2
Parent bin: Phytohormone action > signalling peptides > NCRP (non-cysteine-rich-peptide) category > PNP-peptide activity

Genes assigned to this bin (2):
- LOC102598678 (probable LRR receptor-like serine/threonine-protein kinase At1g34110)
- LOC102598363 (receptor-like protein 12)
